One subsystem of Gut microbiome atlas model msp_1828, a genome-scale metabolic model of unclassified Prevotellaceae (metagenomic species pangenome msp_1828): 15 reactions.
The model file names no subsystems; reactions are grouped by the subsystem or pathway that their identifiers have in BiGG, VMH, KEGG or MetaCyc, so a group may be only a fragment of its pathway.

- NADH + H+ + Dihydrofolate → NAD + Tetrahydrofolate in the cytosol. 5,6,7,8-Tetrahydrofolate:NAD+ oxidoreductase (EC 1.5.1.3), no gene assigned.
- ATP + Formate + Tetrahydrofolate → ADP + Phosphate + 10-Formyltetrahydrofolate in the cytosol. Formate:tetrahydrofolate ligase (ADP-forming) (EC 3.5.4.9, 6.3.4.3), no gene assigned.
- H2O + 5-10-Methenyltetrahydrofolate ⇌ H+ + 10-Formyltetrahydrofolate in the cytosol. 5,10-Methenyltetrahydrofolate 5-hydrolase(decyclizing) (EC 3.5.4.9, 6.3.4.3), no gene assigned.
- 10-Formyltetrahydrofolate + L-Methionyl-tRNA → H+ + Tetrahydrofolate + N-Formylmethionyl-tRNA in the cytosol. 10-Formyltetrahydrofolate:L-methionyl-tRNA N-formyltransferase (EC 2.1.2.9), no gene assigned.
- 2 NADP + Tetrahydrofolate → 2 NADPH + 2 H+ + Folate in the cytosol. dihydrofolate reductase (EC 1.5.1.3), no gene assigned.
- 2 NAD + Tetrahydrofolate ⇌ 2 NADH + 2 H+ + Folate in the cytosol. 5,6,7,8-Tetrahydrofolate:NAD+ oxidoreductase (EC 1.5.1.3), no gene assigned.
- NADPH + H+ + Dihydrofolate → NADP + Tetrahydrofolate in the cytosol. 5,6,7,8-Tetrahydrofolate:NADP+ oxidoreductase (EC 1.5.1.3), no gene assigned.
- NADP + 5-10-Methylenetetrahydrofolate ⇌ NADPH + 5-10-Methenyltetrahydrofolate in the cytosol. 5,10-methylenetetrahydrofolate:NADP+ oxidoreductase (EC 1.5.1.5), no gene assigned.
- H2O + 5-10-Methenyltetrahydrofolate ⇌ H+ + 5-Formyltetrahydrofolate in the cytosol. S-Aminomethyldihydrolipoylprotein:(6S)-tetrahydrofolate (EC 2.1.2.10), no gene assigned.
- ATP + 5-Formyltetrahydrofolate → ADP + Phosphate + 5-10-Methenyltetrahydrofolate in the cytosol. 5-Formyltetrahydrofolate cyclo-ligase (ADP-forming) (EC 6.3.3.2), no gene assigned.
- H2O + 5-10-Methenyltetrahydrofolate + GAR → 2 H+ + Tetrahydrofolate + N-Formyl-GAR in the cytosol. rxn03005 (EC 2.1.2.2), no gene assigned.
- NADPH + H+ + 5-10-Methylenetetrahydrofolate → NADP + 5-Methyltetrahydrofolate in the cytosol. 5-methyltetrahydrofolate:NADP+ oxidoreductase (EC 1.5.1.20, 1.7.99.5), no gene assigned.
- NAD + Dihydrofolate → NADH + H+ + Folate in the cytosol. Dihydrofolate:NAD+ oxidoreductase (EC 1.5.1.3), no gene assigned.
- NADP + Dihydrofolate → NADPH + H+ + Folate in the cytosol. Dihydrofolate:NADP+ oxidoreductase (EC 1.5.1.3), no gene assigned.
- NADH + H+ + 5-10-Methylenetetrahydrofolate → NAD + 5-Methyltetrahydrofolate in the cytosol. 5-methyltetrahydrofolate:NAD+ oxidoreductase (EC 1.5.1.20), no gene assigned.

Subsystem: One carbon pool by folate